Linoleic acid metabolism - Dendrobium catenatum
KEGG pathway dct00591
Organism: Dendrobium catenatum (Eukaryotes > Plants > Monocots > Orchid family)
Projected from a reference pathway through KEGG orthologs, so not all of it need apply to this organism.
Class: Metabolism > Lipid metabolism

Reactions:
  Phosphatidylcholine => Linoleate. Phosphatidylcholine + H2O <=> 1-Acyl-sn-glycero-3-phosphocholine + Linoleate (R07064, EC 3.1.1.4). Catalysed by secretory phospholipase A2: 110099300; TAG lipase / steryl ester hydrolase / phospholipase A2 / LPA acyltransferase: 110105735, 110097141.
  Linoleate => (9Z,11E)-(13S)-13-Hydroperoxyoctadeca-9,11-dienoic acid. Linoleate + Oxygen <=> (9Z,11E)-(13S)-13-Hydroperoxyoctadeca-9,11-dienoic acid (R03626, EC 1.13.11.12). Catalysed by lipoxygenase: 110094663, 110113631, 110106362, 110095381, 110094199.
  Linoleate => 9(S)-HPODE. Linoleate + Oxygen <=> 9(S)-HPODE (R07057, EC 1.13.11.58). Catalysed by linoleate 9S-lipoxygenase: 110096882, 110108000, 110108011, 110111010, 110107728.
